Pathway: Citrate cycle (TCA cycle) - Caloranaerobacter azorensis
KEGG pathway cazo00020
Organism: Caloranaerobacter azorensis (Prokaryotes > Bacteria > other Bacillota > Caloranaerobacter)
Derived from the reference map by orthology, which does not show that the pathway is active here.
Class: Metabolism > Carbohydrate metabolism

[Citrate cycle, second carbon oxidation, 2-oxoglutarate => oxaloacetate (module M00011, partly present)]
Step 1: 2-Oxoglutarate + Enzyme N6-(lipoyl)lysine => [Dihydrolipoyllysine-residue succinyltransferase] S-succinyldihydrolipoyllysine. Reaction R00621 then R03316 or R01700. No gene is listed for this step.
Step 2: [Dihydrolipoyllysine-residue succinyltransferase] S-succinyldihydrolipoyllysine <=> Succinyl-CoA + Enzyme N6-(dihydrolipoyl)lysine. Reaction R02570. No gene is listed for this step.
Step 3: Enzyme N6-(dihydrolipoyl)lysine <=> Enzyme N6-(lipoyl)lysine. Enzyme N6-(dihydrolipoyl)lysine + NAD+ <=> Enzyme N6-(lipoyl)lysine + NADH + H+ (R07618, EC 1.8.1.4). Catalysed by dihydrolipoyl dehydrogenase: lpdA (G3A45_09850).
  Alternative to steps 1-2: 2-Oxoglutarate <=> Succinyl-CoA. 2 Reduced ferredoxin + Succinyl-CoA + CO2 + 2 H+ <=> 2 Oxidized ferredoxin + 2-Oxoglutarate + CoA (R01197, EC 1.2.7.11, 1.2.7.3). Catalysed by 2-oxoglutarate/2-oxoacid ferredoxin oxidoreductase subunit alpha: G3A45_01210, G3A45_06960; 2-oxoglutarate/2-oxoacid ferredoxin oxidoreductase subunit beta: G3A45_01215, G3A45_06955; 2-oxoglutarate ferredoxin oxidoreductase subunit delta: G3A45_01205, G3A45_06965; 2-oxoglutarate ferredoxin oxidoreductase subunit gamma: G3A45_01220, G3A45_06950.
Step 4: Succinyl-CoA <=> Succinate. Succinyl-CoA + Acetate <=> Acetyl-CoA + Succinate (R10343, EC 2.8.3.18). Catalysed by succinyl-CoA:acetate CoA-transferase: G3A45_12275.
Step 5: Succinate <=> Fumarate. Reaction R02164. No gene is listed for this step.
Step 6: Fumarate <=> (S)-Malate. (S)-Malate <=> Fumarate + H2O (R01082, EC 4.2.1.2). Catalysed by fumarate hydratase subunit alpha: G3A45_11240; fumarate hydratase subunit beta: G3A45_11235.
Step 7: (S)-Malate => Oxaloacetate. Reaction R00342 or R00361. No gene is listed for this step.

[Further reactions]
  Pyruvate <=> Acetyl-CoA. 2 Reduced ferredoxin + Acetyl-CoA + CO2 + 2 H+ <=> 2 Oxidized ferredoxin + Pyruvate + CoA (R01196, EC 1.2.7.1, 1.2.7.11). Catalysed by pyruvate ferredoxin oxidoreductase alpha subunit: porA (G3A45_11285); pyruvate ferredoxin oxidoreductase beta subunit: G3A45_11280; pyruvate ferredoxin oxidoreductase delta subunit: G3A45_11290; pyruvate ferredoxin oxidoreductase gamma subunit: G3A45_11295; 2-oxoglutarate/2-oxoacid ferredoxin oxidoreductase subunit alpha: G3A45_01210, G3A45_06960; 2-oxoglutarate/2-oxoacid ferredoxin oxidoreductase subunit beta: G3A45_01215, G3A45_06955.
  Oxaloacetate => Phosphoenolpyruvate. ATP + Oxaloacetate <=> ADP + Phosphoenolpyruvate + CO2 (R00341, EC 4.1.1.49). Catalysed by phosphoenolpyruvate carboxykinase (ATP): G3A45_12315.

[Modules complete in this genome]
  Gluconeogenesis, oxaloacetate => fructose-6P (M00003)
  Pyruvate oxidation, pyruvate => acetyl-CoA (M00307)
